# beta-Lactam resistance - Pedobacter sp. KBS0701
KEGG pathway pek01501
Organism: Pedobacter sp. KBS0701 (Prokaryotes > Bacteria > Bacteroidota > Pedobacter)
Genes are placed on KEGG's reference pathway by orthology. The organism may not use every step.
Class: Human Diseases > Drug resistance: antimicrobial

The beta-lactam antibiotics are the most widely used group of antibiotics, which exert their effect by interfering with the structural crosslinking of peptidoglycans in bacterial cell walls. Over the past decades, a rapid increase in the number of beta-lactam-resistant clinical isolates is observed. Bacterial resistance to beta-lactam antibiotics can be achieved by any of the following strategies: producing inactivating enzymes called beta-lactamases, altering the beta-lactam targets of penicillin-binding proteins (PBPs), reducing transport of beta-lactams into the periplasmic space via changes in porins, and using the mechanisms for exclusion of beta-lactams by way of efflux pumps. Resistance may result from intrinsic properties of organisms, through gene mutations, and through plasmid- and transposon-specified genes.

Interactions and regulation (reference wiring, genes placed by orthology)
- FFJ24_019240 [nagZ] indirectly inhibits FFJ24_001220 [blaI] group (FFJ24_001220 [blaI], FFJ24_011600 [blaI], FFJ24_013505 [blaI], FFJ24_015070 [blaI], FFJ24_018410 [blaI], FFJ24_023725 [blaI]).
- bla/blaB3PEDO inhibits beta-Lactam antibiotics.
- beta-Lactam antibiotics inhibits FFJ24_009010 [mrcA]/FFJ24_018590 [mrcA], mrdA, FFJ24_001535 [ftsI] and the complex of FFJ24_004570 [acrB] group (FFJ24_004570 [acrB], FFJ24_005115 [acrB], FFJ24_005710 [acrB], FFJ24_006710 [acrB], FFJ24_011945 [acrB], FFJ24_012860 [acrB], FFJ24_018185 [acrB], FFJ24_023660 [acrB], FFJ24_024750 [acrB]) + FFJ24_004565 [acrA] group (FFJ24_004565 [acrA], FFJ24_005110 [acrA], FFJ24_005705 [acrA], FFJ24_006705 [acrA], FFJ24_012865 [acrA], FFJ24_018180 [acrA], FFJ24_023665 [acrA], FFJ24_024755 [acrA]) + FFJ24_004575 [tolC] group (FFJ24_004575 [tolC], FFJ24_005120 [tolC], FFJ24_005715 [tolC], FFJ24_006305 [tolC], FFJ24_009155 [tolC], FFJ24_017130 [tolC], FFJ24_018190 [tolC], FFJ24_022055 [tolC], FFJ24_024760 [tolC], FFJ24_006715 [oprM], FFJ24_012855 [oprM], FFJ24_023655 [oprM]).
- beta-Lactam antibiotics activates FFJ24_001225 [blaR1] group (FFJ24_001225 [blaR1], FFJ24_011595 [blaR1], FFJ24_013510 [blaR1], FFJ24_015075 [blaR1], FFJ24_018400 [blaR1], FFJ24_018405 [blaR1], FFJ24_023720 [blaR1]).
- FFJ24_001225 [blaR1] group inhibits FFJ24_001220 [blaI] group.

Genes
- FFJ24_019240: glycoside hydrolase family 3 [K01207; EC 3.2.1.52]
- FFJ24_001225: M48 family metalloprotease [K02172]
- FFJ24_011595: M56 family metallopeptidase [K02172]
- FFJ24_013510: M56 family metallopeptidase [K02172]
- FFJ24_015075: M56 family metallopeptidase [K02172]
- FFJ24_018400: hypothetical protein [K02172]
- FFJ24_018405: N-acetylmuramoyl-L-alanine amidase [K02172]
- FFJ24_023720: TonB family protein [K02172]
- FFJ24_001220: BlaI/MecI/CopY family transcriptional regulator [K02171]
- FFJ24_011600: BlaI/MecI/CopY family transcriptional regulator [K02171]
- FFJ24_013505: BlaI/MecI/CopY family transcriptional regulator [K02171]
- FFJ24_015070: BlaI/MecI/CopY family transcriptional regulator [K02171]
- FFJ24_018410: BlaI/MecI/CopY family transcriptional regulator [K02171]
- FFJ24_023725: BlaI/MecI/CopY family transcriptional regulator [K02171]
- FFJ24_004565: efflux RND transporter periplasmic adaptor subunit [K03585]
- FFJ24_005110: efflux RND transporter periplasmic adaptor subunit [K03585]
- FFJ24_005705: efflux RND transporter periplasmic adaptor subunit [K03585]
- FFJ24_006705: efflux RND transporter periplasmic adaptor subunit [K03585]
- FFJ24_012865: efflux RND transporter periplasmic adaptor subunit [K03585]
- FFJ24_018180: efflux RND transporter periplasmic adaptor subunit [K03585]
- FFJ24_023665: efflux RND transporter periplasmic adaptor subunit [K03585]
- FFJ24_024755: efflux RND transporter periplasmic adaptor subunit [K03585]
- FFJ24_004570: efflux RND transporter permease subunit [K18138]
- FFJ24_005115: efflux RND transporter permease subunit [K18138]
- FFJ24_005710: efflux RND transporter permease subunit [K18138]
- FFJ24_006710: efflux RND transporter permease subunit [K18138]
- FFJ24_011945: efflux RND transporter permease subunit [K18138]
- FFJ24_012860: efflux RND transporter permease subunit [K18138]
- FFJ24_018185: efflux RND transporter permease subunit [K18138]
- FFJ24_023660: efflux RND transporter permease subunit [K18138]
- FFJ24_024750: efflux RND transporter permease subunit [K18138]
- FFJ24_006715: TolC family protein [K18139]
- FFJ24_012855: TolC family protein [K18139]
- FFJ24_023655: efflux transporter outer membrane subunit [K18139]
- FFJ24_004575: TolC family protein [K12340]
- FFJ24_005120: TolC family protein [K12340]
- FFJ24_005715: TolC family protein [K12340]
- FFJ24_006305: TolC family protein [K12340]
- FFJ24_009155: TolC family protein [K12340]
- FFJ24_017130: TolC family protein [K12340]
- FFJ24_018190: TolC family protein [K12340]
- FFJ24_022055: TolC family protein [K12340]
- FFJ24_024760: TolC family protein [K12340]
- FFJ24_009010: penicillin-binding protein [K05366; EC 2.4.99.28, 3.4.16.4]
- FFJ24_018590: penicillin-binding protein [K05366; EC 2.4.99.28, 3.4.16.4]
- mrdA (FFJ24_002210): penicillin-binding protein 2 [K05515; EC 3.4.16.4]
- FFJ24_001535: PASTA domain-containing protein [K03587; EC 3.4.16.4]
- bla (FFJ24_007600): subclass B3 metallo-beta-lactamase [K17837; EC 3.5.2.6]
- blaB3PEDO (FFJ24_009000): PEDO-2 family subclass B3 metallo-beta-lactamase [K17837; EC 3.5.2.6]
